Predicted complex LACTB2-MPI
Organism: Homo sapiens
Complex Portal accession: CPX-19260

Components:
1. MPI (Mannose-6-phosphate isomerase, UniProt P34949)
2. LACTB2 (Endoribonuclease LACTB2, UniProt Q53H82)

hu.MAP: huMAP3_02003.1
Evidence: machine learning method evidence used in automatic assertion (ECO:0008004)